AGORA2 Veillonella magna DSM 19857: Lipopolysaccharide biosynthesis
Organism: Veillonella magna DSM 19857
30 reactions and 14 genes.

- D-Arabinose 5-phosphate + H2O + Phosphoenolpyruvate <-> 3-Deoxy-D-manno-octulosonate 8-phosphate + phosphate in the cytosol. 3-deoxy-D-manno-octulosonic-acid 8-phosphate synthease, reversible (EC 2.5.1.55), encoded by G344_RS0103900.
- H2O + 3-Deoxy-D-manno-octulosonate 8-phosphate -> 3-Deoxy-D-manno-2-octulosonate + phosphate in the cytosol. 3-deoxy-manno-octulosonate-8-phosphatase (EC 3.1.3.45), encoded by G344_RS0103910.
- CTP + 3-Deoxy-D-manno-2-octulosonate -> CMP-3-deoxy-D-manno-octulosonate + Diphosphate in the cytosol. 3-deoxy-manno-octulosonate cytidylyltransferase (EC 2.7.7.38), encoded by G344_RS0103895.
- CMP-3-deoxy-D-manno-octulosonate + KDO-lipid IV(A) <-> CMP + H+ + KDO(2)-lipid IV(A) in the cytosol. 3-deoxy-D-manno-octulosonic acid transferase (EC 2.4.99.13), encoded by G344_RS0103885.
- Dodecanoyl-ACP (n-C12:0ACP) + KDO(2)-lipid IV(A) -> acyl carrier protein + KDO(2)-lipid IV(A) with laurate in the cytosol. Endotoxin Synthesis (lauroyl transferase) (EC 2.3.1.-), encoded by G344_RS0103915 or G344_RS0103850.
- KDO(2)-lipid IV(A) with laurate + Myristoyl-ACP (n-C14:0ACP) -> acyl carrier protein + KDO(2)-lipid (A) in the cytosol. Endotoxin Synthesis (myristoyl transferase) (EC 2.3.1.-), no gene assigned.
- ADP-L-glycero-D-manno-heptose + KDO(2)-lipid (A) -> ADP + H+ + heptosyl-kdo2-lipidA in the cytosol. heptosyltransferase I (LPS core synthesis) (EC 2.4.1.-), encoded by G344_RS0107465.
- ADP-L-glycero-D-manno-heptose + heptosyl-kdo2-lipidA -> ADP + H+ + heptosyl-heptosyl-kdo2-lipidA in the cytosol. heptosyltransferase II (LPS core synthesis) (EC 2.4.1.-), encoded by G344_RS0107470.
- ATP + heptosyl-heptosyl-kdo2-lipidA -> ADP + H+ + phospho-heptosyl-heptosyl-kdo2-lipidA in the cytosol. LPS heptose kinase I (LPS core synthesis) (EC 2.7.1.166), no gene assigned.
- ADP-L-glycero-D-manno-heptose + phospho-heptosyl-heptosyl-kdo2-lipidA -> ADP + H+ + heptosyl-phospho-heptosyl-heptosyl-kdo2-lipidA in the cytosol. heptosyltransferase III (LPS core synthesis) (EC 2.4.1.-), no gene assigned.
- ATP + heptosyl-phospho-heptosyl-heptosyl-kdo2-lipidA -> ADP + H+ + phospho-heptosyl-phospho-heptosyl-heptosyl-kdo2-lipidA in the cytosol. LPS heptose kinase II (LPS core synthesis) (EC 2.7.1.167), no gene assigned.
- CMP-3-deoxy-D-manno-octulosonate + phospho-heptosyl-phospho-heptosyl-heptosyl-kdo2-lipidA -> CMP + H+ + kdo-phospho-heptosyl-phospho-heptosyl-heptosyl-kdo2-lipidA in the cytosol. 3-deoxy-D-manno-octulosonic acid transferase III (LPS core biosynthesis) (EC 2.4.99.12), no gene assigned.
- dTDP-L-rhamnose + kdo-phospho-heptosyl-phospho-heptosyl-heptosyl-kdo2-lipidA -> dTDP + H+ + inner core oligosaccharide lipid A (E coli) in the cytosol. rhamnosyltransferase I (LPS core biosynthesis) (EC 2.4.1.-), no gene assigned.
- inner core oligosaccharide lipid A (E coli) + UDPglucose -> glucosyl-inner core oligosaccharide lipid A + H+ + UDP in the cytosol. glucosyltransferase I (LPS core synthesis) (EC 2.4.1.-), no gene assigned.
- glucosyl-inner core oligosaccharide lipid A + UDPglucose -> galactosyl-glucosyl-inner core oligosaccharide lipid A + H+ + UDP in the cytosol. galactosyltransferase I (LPS core synthesis) (EC 2.4.1.-), no gene assigned.
- galactosyl-glucosyl-inner core oligosaccharide lipid A + UDPglucose -> glucosyl-galactosyl-glucosyl-inner core oligosaccharide lipid A + H+ + UDP in the cytosol. glucosyltransferase II (LPS core synthesis) (EC 2.4.1.-), no gene assigned.
- glucosyl-galactosyl-glucosyl-inner core oligosaccharide lipid A + UDPglucose -> glucosyl-glucosyl-galactosyl-glucosyl-inner core oligosaccharide lipid A + H+ + UDP in the cytosol. glucosyltransferase III (LPS core synthesis) (EC 2.4.1.-), no gene assigned.
- ADP-L-glycero-D-manno-heptose + glucosyl-glucosyl-galactosyl-glucosyl-inner core oligosaccharide lipid A -> ADP + core oligosaccharide lipid A + H+ in the cytosol. heptosyltransferase IV (LPS core synthesis) (EC 2.4.1.56), no gene assigned.
- CMP-3-deoxy-D-manno-octulosonate + 2,3,23-Tetrakis(beta-hydroxymyristoyl)-D-glucosaminyl-1,6-beta-D-glucosamine 1,4-bisphosphate -> CMP + H+ + KDO-lipid IV(A) in the cytosol. 3-deoxy-D-manno-octulosonic acid transferase (EC 2.4.99.12), encoded by G344_RS0103885.
- Sedoheptulose 7-phosphate <-> D-Glycero-D-manno-heptose 7-phosphate in the cytosol. sedoheptulose 7-phosphate isomerase (reversible) (EC 5.3.1.-), no gene assigned.
- ATP + D-Glycero-D-manno-heptose 7-phosphate -> ADP + D-Glycero-D-manno-heptose 1,7-bisphosphate + H+ in the cytosol. D-glycero-D-manno-heptose 7-phosphate kinase (EC 2.7.1.167, 2.7.7.70), no gene assigned.
- D-Glycero-D-manno-heptose 1,7-bisphosphate + H2O -> D-Glycero-D-manno-heptose 1-phosphate + phosphate in the cytosol. D-glycero-D-manno-heptose 1,7-bisphosphate phosphatase (EC 3.1.3.82, 3.1.3.83), encoded by G344_RS0107460.
- ATP + D-Glycero-D-manno-heptose 1-phosphate + H+ -> ADP-D-glycero-D-manno-heptose + Diphosphate in the cytosol. D-glycero-D-manno-hepose 1-phosphate adenyltransferase (EC 2.7.1.167, 2.7.7.70), no gene assigned.
- ADP-D-glycero-D-manno-heptose -> ADP-L-glycero-D-manno-heptose in the cytosol. ADP-D-glycero-D-manno-heptose epimerase (EC 5.1.3.20), encoded by G344_RS0107455.
- dTDP-4-dehydro-6-deoxy-L-mannose(2-) + H+ + NADPH <-> dTDP-L-rhamnose + NADP+ in the cytosol. dTDP-4-dehydrorhamnose reductase, reversible (EC 1.1.1.133), no gene assigned.
- H2O + UDP-3-O-(3-hydroxytetradecanoyl)-N-acetylglucosamine -> Acetate + UDP-3-O-(3-hydroxytetradecanoyl)-D-glucosamine in the cytosol. UDP-3-O-acetylglucosamine deacetylase (EC 3.5.1.108), encoded by G344_RS0103855.
- (R)-3-Hydroxytetradecanoyl-[acyl-carrier protein] + UDP-3-O-(3-hydroxytetradecanoyl)-D-glucosamine -> acyl carrier protein + H+ + UDP-2,3-bis(3-hydroxytetradecanoyl)glucosamine in the cytosol. UDP-3-O-(3-hydroxymyristoyl)glucosamine acyltransferase (EC 2.3.1.191), encoded by G344_RS0103845.
- 2,3-Bis(3-hydroxytetradecanoyl)-beta-D-glucosaminyl 1-phosphate + UDP-2,3-bis(3-hydroxytetradecanoyl)glucosamine -> H+ + Lipid A Disaccharide + UDP in the cytosol. Lipid A disaccaride synthase (EC 2.4.1.182), encoded by G344_RS0103875.
- ATP + Lipid A Disaccharide -> ADP + H+ + 2,3,23-Tetrakis(beta-hydroxymyristoyl)-D-glucosaminyl-1,6-beta-D-glucosamine 1,4-bisphosphate in the cytosol. Tetraacyldisaccharide 4kinase (EC 2.7.1.130), encoded by G344_RS0103890.
- H2O + UDP-2,3-bis(3-hydroxytetradecanoyl)glucosamine -> 2 H+ + 2,3-Bis(3-hydroxytetradecanoyl)-beta-D-glucosaminyl 1-phosphate + UMP in the cytosol. UDP-sugar hydrolase (EC 3.6.1.45), no gene assigned.